Organism: Liquorilactobacillus nagelii. Proteins placed by automatic annotation (unreviewed entries).

Sub-pathway: D-glyceraldehyde 3-phosphate and glycerone phosphate from D-glucose
Step 2 of 4: glucose-6-phosphate isomerase (EC 5.3.1.9). Genes: pgi (BSQ50_08580, A0A3Q8CCP8)
  alpha-D-glucose 6-phosphate = beta-D-fructose 6-phosphate [RHEA:11816]
Step 3 of 4: 6-phosphofructokinase (EC 2.7.1.11). Genes: pfkA (BSQ50_06330, A0A3Q8CC14)
  beta-D-fructose 6-phosphate + ATP = beta-D-fructose 1,6-bisphosphate + ADP + H(+) [RHEA:16109]

Sub-pathway: D-glyceraldehyde 3-phosphate from glycerone phosphate
Step 1 of 1: triose-phosphate isomerase (EC 5.3.1.1). Genes: tpiA (BSQ50_02645, A0A3S6QUW5)
  D-glyceraldehyde 3-phosphate = dihydroxyacetone phosphate [RHEA:18585]

Sub-pathway: pyruvate from D-glyceraldehyde 3-phosphate
Step 2 of 5: phosphoglycerate kinase (EC 2.7.2.3). Genes: pgk (BSQ50_02640, A0A3Q8CQ30)
  (2R)-3-phosphoglycerate + ATP = (2R)-3-phospho-glyceroyl phosphate + ADP [RHEA:14801]
Step 3 of 5: phosphoglycerate mutase (2,3-diphosphoglycerate-dependent) (EC 5.4.2.11); phosphoglycerate mutase (2,3-diphosphoglycerate-independent) (EC 5.4.2.12). Genes: gpmA (BSQ50_09155, A0A3Q8CMQ4), gpmA (BSQ50_02110, A0A3Q8CYV6)
  (2R)-2-phosphoglycerate = (2R)-3-phosphoglycerate [RHEA:15901]
Step 4 of 5: phosphopyruvate hydratase (EC 4.2.1.11). Genes: eno (BSQ50_02650, A0A3S6QUB2), eno (BSQ50_05885, A0A3S6R0V5)
  (2R)-2-phosphoglycerate = phosphoenolpyruvate + H2O [RHEA:10164]
Step 5 of 5: pyruvate kinase (EC 2.7.1.40). Genes: BSQ50_06325 (A0A3Q8CMA6)
  pyruvate + ATP = phosphoenolpyruvate + ADP + H(+) [RHEA:18157]

Pathway: glycolysis (carbohydrate degradation) in Liquorilactobacillus nagelii.
